# RNA processing > pre-mRNA splicing > spliceosome-associated non-snRNP factor activities > SMU splicing factor complex > component SMU2

Organism: Oryza brachyantha
Source: MapMan bin assignment (PLAZA 5.0)

Genes assigned to this bin (1):
- LOC102701676 (suppressor of mec-8 and unc-52 protein homolog 2)

Identifier: 16.2.6.10.2
Parent bin: RNA processing > pre-mRNA splicing > spliceosome-associated non-snRNP factor activities > SMU splicing factor complex
